Fatty acid activation in Syntrophomonas wolfei subsp wolfei str Goettingen G311
Subsystem of EMBL GEMs Syntrophomonas wolfei subsp wolfei str Goettingen G311, a genome-scale metabolic model of Syntrophomonas wolfei subsp wolfei str Goettingen G311. It holds 3 reactions and 1 gene.
The model file names no subsystems; reactions are grouped by the subsystem or pathway that their identifiers have in BiGG, VMH, KEGG or MetaCyc, so a group may be only a fragment of its pathway.

1. Fatty acid  CoA ligase  hexadecanoate, EC 6.2.1.3
   ATP + CoA + Hexadecanoate (n-C16:0) → AMP + Palmitoyl-CoA (n-C16:0CoA) + Diphosphate  (cytosol)
   Genes: WP_011640592.1

2. Fatty acid  CoA ligase  hexadecenoate
   ATP + CoA + Hexadecenoate (n-C16:1) → AMP + Hexadecenoyl-CoA (n-C16:1CoA) + Diphosphate  (cytosol)
   Genes: WP_011640592.1

3. Fatty acid  CoA ligase  octadecenoate
   ATP + CoA + Octadecenoate (n-C18:1) → AMP + Octadecenoyl-CoA (n-C18:1CoA) + Diphosphate  (cytosol)
   Genes: WP_011640592.1